NAD Metabolism in Bacillus plakortidis DSM 19153
Subsystem of EMBL GEMs Bacillus plakortidis DSM 19153, a genome-scale metabolic model of Bacillus plakortidis DSM 19153. It holds 4 reactions and 4 genes.
The model file names no subsystems; reactions are grouped by the subsystem or pathway that their identifiers have in BiGG, VMH, KEGG or MetaCyc, so a group may be only a fragment of its pathway.

- H2O + NMN => Phosphate + N Ribosylnicotinamide C11H15N2O5 in the cytosol. Nicotinamide ribonucleotide phosphohydrolase (EC 3.1.3.5), encoded by WP_055736811.1 or WP_055736946.1 or WP_055737493.1.
- Phosphate + N Ribosylnicotinamide C11H15N2O5 <=> H+ + Nicotinamide + Alpha-D-Ribose 1-phosphate in the cytosol. Purine nucleoside phosphorylase (EC 2.4.2.1), encoded by WP_055735541.1.
- ATP + Nicotinate D-ribonucleoside => ADP + H+ + Nicotinate D-ribonucleotide in the cytosol. Nicotinate D-ribonucleotide synthase (ATP) (EC 2.7.1.173), encoded by WP_055736811.1 or WP_055737493.1.
- H2O + Nicotinate D-ribonucleotide => Phosphate + Nicotinate D-ribonucleoside in the cytosol. 5'-nucleotidase (EC 3.1.3.5), encoded by WP_055736946.1.